Fatty acid activation in Chitinophaga sancti DSM 784
Subsystem of EMBL GEMs Chitinophaga sancti DSM 784, a genome-scale metabolic model of Chitinophaga sancti DSM 784. It holds 6 reactions and 3 genes.
The model file names no subsystems; reactions are grouped by the subsystem or pathway that their identifiers have in BiGG, VMH, KEGG or MetaCyc, so a group may be only a fragment of its pathway.

- ATP + CoA + Hexadecanoate (n-C16:0) -> AMP + Palmitoyl-CoA (n-C16:0CoA) + Diphosphate in the cytosol. Fatty acid  CoA ligase  hexadecanoate (EC 6.2.1.3), encoded by WP_072365572.1 or WP_072366044.1 or WP_083571887.1.
- ATP + CoA + Hexadecenoate (n-C16:1) -> AMP + Hexadecenoyl-CoA (n-C16:1CoA) + Diphosphate in the cytosol. Fatty acid  CoA ligase  hexadecenoate, encoded by WP_072365572.1.
- ATP + CoA + Octadecanoate (n-C18:0) -> AMP + Diphosphate + Stearoyl-CoA (n-C18:0CoA) in the cytosol. Fatty acid  CoA ligase  octadecanoate (EC 6.2.1.3), encoded by WP_072365572.1.
- ATP + CoA + Octadecenoate (n-C18:1) -> AMP + Octadecenoyl-CoA (n-C18:1CoA) + Diphosphate in the cytosol. Fatty acid  CoA ligase  octadecenoate, encoded by WP_072365572.1.
- ATP + CoA + Arachidic acid -> AMP + Diphosphate + Arachidyl coenzyme A in the cytosol. Fatty-acid--CoA ligase, encoded by WP_072365572.1.
- ATP + CoA + Octanoate (n-C8:0) -> AMP + Octanoyl-CoA (n-C8:0CoA) + Diphosphate in the cytosol. Fatty-acid--CoA ligase (octanoate) (EC 6.2.1.3), encoded by WP_072365572.1.

Genes: WP_072365572.1, WP_072366044.1, WP_083571887.1